MapMan bin: Protein biosynthesis > ribosome biogenesis > small ribosomal subunit (SSU) > SSU processome
Species: Prasinoderma coloniale
Database: MapMan bin assignment (PLAZA 5.0)
Identifier: 17.1.3.2
Parent bin: Protein biosynthesis > ribosome biogenesis > small ribosomal subunit (SSU)
Child terms with annotated genes: Protein biosynthesis > ribosome biogenesis > small ribosomal subunit (SSU) > SSU processome > pre-40S ribosomal subunit nuclear assembly (20); Protein biosynthesis > ribosome biogenesis > small ribosomal subunit (SSU) > SSU processome > pre-40S ribosomal subunit nuclear export (3)

Protein biosynthesis > ribosome biogenesis > small ribosomal subunit (SSU) > SSU processome > pre-40S ribosomal subunit nuclear assembly (20):
PRCOL_00001463, PRCOL_00006390, PRCOL_00005361, PRCOL_00005139, PRCOL_00003562, PRCOL_00002788, PRCOL_00005658, PRCOL_00004412, PRCOL_00002697, PRCOL_00001195, PRCOL_00002680, PRCOL_00000917, PRCOL_00000196, PRCOL_00004480, PRCOL_00005396, PRCOL_00005495, PRCOL_00000378, PRCOL_00003636, PRCOL_00003072, PRCOL_00000283

Protein biosynthesis > ribosome biogenesis > small ribosomal subunit (SSU) > SSU processome > pre-40S ribosomal subunit nuclear export (3):
PRCOL_00001861, PRCOL_00001157, PRCOL_00004610
